MapMan bin: Carbohydrate metabolism > starch metabolism > degradation > dephosphorylation > phosphoglucan phosphatase (SEX4)
Species: Marchantia polymorpha
Database: MapMan bin assignment (MapMan store resource 538)
Identifier: 3.2.3.2.1
Parent bin: Carbohydrate metabolism > starch metabolism > degradation > dephosphorylation

Genes assigned to this bin (1):
- mapoly0001s0455
